Organism: Oryza sativa ssp. indica
Source: MapMan bin assignment (PLAZA 5.0)

Genes assigned to this bin (1):
- OsR498G0509564300.01

MapMan bin: Photosynthesis > photophosphorylation > chlororespiration > NADH dehydrogenase-like (NDH) complex > lumen subcomplex L > component PnsL5
Identifier: 1.1.8.1.4.5
Parent bin: Photosynthesis > photophosphorylation > chlororespiration > NADH dehydrogenase-like (NDH) complex > lumen subcomplex L
